Carbohydrate metabolism > trehalose metabolism > trehalose-6-phosphate phosphatase
Setaria italica, MapMan bin assignment (PLAZA 5.0)

Identifier: 3.3.2
Parent bin: Carbohydrate metabolism > trehalose metabolism

Genes assigned to this bin (10):
Seita.1G262000, Seita.1G323700, Seita.2G188200, Seita.2G315900, Seita.2G396100, Seita.2G396200, Seita.4G092100, Seita.6G141700, Seita.9G328900, Seita.9G381600
